EMBL GEMs Anaerolinea thermophila UNI 1: Lysine metabolism
Organism: Anaerolinea thermophila UNI 1
6 reactions and 3 genes.
The model file names no subsystems; reactions are grouped by the subsystem or pathway that their identifiers have in BiGG, VMH, KEGG or MetaCyc, so a group may be only a fragment of its pathway.

1. Lysine oxygenase (LYSMO), EC 1.13.12.2
   L-Lysine + O2 => CO2 + H+ + H2O + 5-Aminopentanamide  (cytosol)

2. APENTAMAH, EC 3.5.1.30
   H2O + 5-Aminopentanamide => 5-Aminopentanoate + Ammonia  (cytosol)
   Genes: WP_081460302.1

3. 5-aminopentanoate:2-oxoglutarate aminotransferase (APTNAT), EC 2.6.1.48
   2-Oxoglutarate + 5-Aminopentanoate <=> L-Glutamate + 5-Oxopentanoate  (cytosol)

4. Glutarate-semialdehyde:NAD+ oxidoreductase (OXPTNDH), EC 1.2.1.20
   H2O + Nicotinamide adenine dinucleotide + 5-Oxopentanoate => 2 H+ + Nicotinamide adenine dinucleotide - reduced + Glutarate  (cytosol)
   Genes: WP_013560040.1

5. Glutaryl-CoA synthetase (GLCOAS), EC 6.2.1.6
   ATP + Coenzyme A + Glutarate => ADP + Phosphate + Glutaryl-CoA  (cytosol)
   Genes: WP_013560453.1

6. Glutaryl-CoA dehydrogenase (citosol) (GLUTCOADHc), EC 1.3.99.7
   Flavin adenine dinucleotide oxidized + H+ + Glutaryl-CoA => Crotonoyl-CoA + CO2 + Flavin adenine dinucleotide reduced  (cytosol)

Genes: WP_081460302.1, WP_013560453.1, WP_013560040.1